AGORA2 Pseudoalteromonas arctica MelAa3: Vitamin B12 metabolism
Organism: Pseudoalteromonas arctica MelAa3
14 reactions and 6 genes.
Reactions are grouped by the subsystem they have in other AGORA2 strains.

1. Cobinamide adenyltransferase (CBIAT), EC 2.5.1.17
   ATP + Cobinamide + H+ <=> Adenosyl cobinamide + triphosphate(5-)  (cytoplasm)
   Genes: CXF75_RS18940

2. Adenosyl cobinamide kinase (ADOCBIK), EC 2.7.1.156
   Adenosyl cobinamide + ATP => Adenosyl cobinamide phosphate + ADP + H+  (cytoplasm)

3. Adenosyl cobinamide phosphate guanyltransferase (ACBIPGT), EC 2.7.1.156
   Adenosyl cobinamide phosphate + GTP + H+ => Adenosine-GDP-cobinamide + Diphosphate  (cytoplasm)

4. Adenosylcobalamin 5-phosphate synthase (ADOCBLS), EC 3.1.3.73
   Adenosine-GDP-cobinamide + N1-(alpha-D-ribosyl)-5,6-dimethylbenzimidazole => Adenosylcobalamin + GMP + H+  (cytoplasm)

5. Oxygen Independent coproporphyrinogen-III oxidase (CPPPGO2), EC 1.3.99.22
   2 S-Adenosyl-L-methionine + Coproporphyrinogen III => 2 CO2 + 2 5-Deoxyadenosine + 2 L-methionine + Protoporphyrinogen IX  (cytoplasm)
   Genes: CXF75_RS04725

6. cob(I)yrinic acid a,c-diamide adenosyltransferase (CYRDAAT), EC 2.5.1.17
   ATP + Cob(I)yrinate a,c diamide + H+ => Adenosyl cobyrinate diamide + triphosphate(5-)  (cytoplasm)
   Genes: CXF75_RS18940

7. adenosylcobyric acid synthase (glutamine-hydrolysing) (ADCYRS), EC 6.3.5.10
   Adenosyl cobyrinate diamide + 4 ATP + 4 L-glutamine + 4 H2O => adenosyl-cobyric acid + 4 ADP + 4 L-glutamate + 4 H+ + 4 phosphate  (cytoplasm)
   Genes: CXF75_RS18945

8. adenosylcobinamide-phosphate synthase (ADCPS1), EC 6.3.1.10
   adenosyl-cobyric acid + 1-Aminopropan-2-ol + ATP => Adenosyl cobinamide + ADP + H+ + phosphate  (cytoplasm)
   Genes: CXF75_RS07865

9. adenosylcobinamide-phosphate synthase (ADCPS2), EC 6.3.1.10
   adenosyl-cobyric acid + D-1-Aminopropan-2-ol O-phosphate + ATP => Adenosyl cobinamide phosphate + ADP + H+ + phosphate  (cytoplasm)
   Genes: CXF75_RS07865

10. alpha-ribazole 5-phosphate phosphatase (RZ5PP), EC 3.1.3.-
   N1-(5-Phospho-alpha-D-ribosyl)-5,6-dimethylbenzimidazole + H2O => phosphate + N1-(alpha-D-ribosyl)-5,6-dimethylbenzimidazole  (cytoplasm)

11. S adenosyl L methionine uroporphyrinogen III C methyltransferase (UPP3MT3)
   S-Adenosyl-L-methionine + Uroporphyrinogen III <=> S-Adenosyl-L-homocysteine + H+ + Precorrin 1  (cytoplasm)
   Genes: CXF75_RS02190 or CXF75_RS11415

12. S adenosyl L methionine precorrin 1 C methyltransferase (P1CM)
   S-Adenosyl-L-methionine + Precorrin 1 <=> S-Adenosyl-L-homocysteine + dihydrosirohydrochlorin  (cytoplasm)
   Genes: CXF75_RS02190 or CXF75_RS11415

13. sirohydrochlorin dehydrogenase (NAD) (SHCHD2), EC 1.3.1.76, 2.1.1.107
   dihydrosirohydrochlorin + NAD+ => H+ + NADH + sirohydrochlorin  (cytoplasm)

14. sirohydrochlorin ferrochelatase (SHCHF), EC 2.1.1.107, 1.3.1.76, 4.99.1.4
   Fe2+ + sirohydrochlorin => 3 H+ + Siroheme  (cytoplasm)
   Genes: CXF75_RS11415

Genes: CXF75_RS07865, CXF75_RS18945, CXF75_RS18940, CXF75_RS04725, CXF75_RS02190, CXF75_RS11415